Pentose phosphate pathway in Bacteroides timonensis AP1
Subsystem of AGORA2 Bacteroides timonensis AP1, a genome-scale metabolic model of Bacteroides timonensis AP1, version 2.01. It holds 22 reactions and 28 genes.

- ATP + 2-deoxy-D-ribose => 2-deoxy-D-ribose 5-phosphate(2-) + ADP + H+ in the cytosol. Deoxyribokinase (EC 2.7.1.15), encoded by g.207957.CDS.1042 or g.207957.CDS.5259 or g.207957.CDS.3173 or g.207957.CDS.833. Rhea 30874; KEGG R02750; MetaNetX MNXR97781.
- 2-deoxy-D-ribose 5-phosphate(2-) <=> Acetaldehyde + Glyceraldehyde 3-phosphate in the cytosol. 2-Deoxy-D-ribose-5-phosphate acetaldehyde-lyase (EC 4.1.2.4), encoded by g.207957.CDS.3626. MetaNetX MNXR50871.
- 2-Dehydro-3-deoxy-D-gluconate 6-phosphate <=> Glyceraldehyde 3-phosphate + Pyruvate in the cytosol. 2-dehydro-3-deoxy-D-gluconate-6-phosphate (EC 4.1.2.14), encoded by g.207957.CDS.3413 and g.207957.CDS.3413. MetaNetX MNXR55318.
- Glyceraldehyde 3-phosphate + Sedoheptulose 7-phosphate <=> D-Erythrose 4-phosphate + D-Fructose 6-phosphate in the cytosol. Transaldolase (EC 2.2.1.2), encoded by g.207957.CDS.874. KEGG R01827; MetaNetX MNXR104715.
- Sedoheptulose 1,7-bisphosphate <=> Dihydroxyacetone phosphate + D-Erythrose 4-phosphate in the cytosol. Sedoheptulose 1,7-bisphosphate D-glyceraldehyde-3-phosphate-lyase (EC 4.1.2.13), encoded by g.207957.CDS.1601. MetaNetX MNXR2186.
- D-Erythrose 4-phosphate + D-xylulose 5-phosphate(2-) <=> D-Fructose 6-phosphate + Glyceraldehyde 3-phosphate in the cytosol. Transketolase (EC 2.2.1.1), encoded by g.207957.CDS.1887. KEGG R01830; MetaNetX MNXR104869.
- alpha-D-Ribose 5-phosphate + D-xylulose 5-phosphate(2-) <=> Glyceraldehyde 3-phosphate + Sedoheptulose 7-phosphate in the cytosol. Transketolase (EC 2.2.1.1), encoded by g.207957.CDS.1887. MetaNetX MNXR104868.
- ATP + Sedoheptulose 7-phosphate => ADP + H+ + Sedoheptulose 1,7-bisphosphate in the cytosol. ATPSedoheptulose 7-phosphate 1-phosphotransferase (EC 2.7.1.11), encoded by g.207957.CDS.2757 or g.207957.CDS.5447. MetaNetX MNXR4174.
- 2-Deoxy-D-ribose 1-phosphate <=> 2-deoxy-D-ribose 5-phosphate(2-) in the cytosol. 2-Deoxy-D-Ribose 1-Phosphate 1, 5-Phosphomutase Ec:5.4.2.7, encoded by g.207957.CDS.1266. MetaNetX MNXR4396.
- beta-D-glucose 6-phosphate + NADP+ <=> 6-phospho-D-glucono-1,5-lactone + H+ + NADPH in the cytosol. beta-D-Glucose-6-phosphateNADP+ 1-oxoreductase (EC 1.1.1.49), encoded by g.207957.CDS.4267. MetaNetX MNXR2456.
- 6-phospho-D-glucono-1,5-lactone + H2O => 6-Phospho-D-gluconate + H+ in the cytosol. 6-Phosphogluconolactonase (EC 3.1.1.31), encoded by g.207957.CDS.4260. Rhea 12559; KEGG R02035; MetaNetX MNXR102539.
- 6-Phospho-D-gluconate + NADP+ => CO2 + NADPH + D-ribulose 5-phosphate(2-) in the cytosol. Phosphogluconate Dehydrogenase (EC 1.1.1.351, 1.1.1.44), encoded by g.207957.CDS.4010 or g.207957.CDS.4393. Rhea 10119; KEGG R01528; MetaNetX MNXR100389.
- D-ribulose 5-phosphate(2-) <=> D-xylulose 5-phosphate(2-) in the cytosol. Ribulose 5-Phosphate 3-Epimerase (EC 5.1.3.1), encoded by g.207957.CDS.2434 or (g.207957.CDS.1398 or g.207957.CDS.55 or g.207957.CDS.5071 or g.207957.CDS.1897 or g.207957.CDS.3233). KEGG R01529; MetaNetX MNXR104083.
- alpha-D-Ribose 5-phosphate <=> D-ribulose 5-phosphate(2-) in the cytosol. Ribose-5-Phosphate Isomerase (EC 5.3.1.6), encoded by g.207957.CDS.3859 or g.207957.CDS.1040. MetaNetX MNXR104084.
- 6-Phospho-D-gluconate + NAD+ => CO2 + NADH + D-ribulose 5-phosphate(2-) in the cytosol. phosphogluconate dehydrogenase, NAD-dependent, encoded by g.207957.CDS.4393 or g.207957.CDS.4010. MetaNetX MNXR22552.
- D-Glucose 6-phosphate + NADP+ => 6-phospho-D-glucono-1,5-lactone + H+ + NADPH in the cytosol. glucose 6-phosphate dehydrogenase, encoded by g.207957.CDS.4267.
- alpha-D-Ribose 1-phosphate <=> alpha-D-Ribose 5-phosphate in the cytosol. Phosphopentomutase (EC 5.4.2.-, 5.4.2.2, 5.4.2.7), encoded by g.207957.CDS.2182 or g.207957.CDS.1266. MetaNetX MNXR103115.
- ATP + alpha-D-Ribose 5-phosphate <=> AMP + H+ + 5-Phospho-alpha-D-ribose 1-diphosphate in the cytosol. Phosphoribosylpyrophosphate Synthetase (EC 2.7.6.1), encoded by g.207957.CDS.3837. MetaNetX MNXR103215.
- ATP + D-ribose => ADP + H+ + alpha-D-Ribose 5-phosphate in the cytosol. Ribokinase (EC 2.7.1.15), encoded by g.207957.CDS.833 or g.207957.CDS.3173 or g.207957.CDS.5259 or g.207957.CDS.1042. MetaNetX MNXR103431.
- ATP + D-ribulose => ADP + H+ + D-ribulose 5-phosphate(2-) in the cytosol. D-Ribulokinase (EC 2.7.1.47), encoded by g.207957.CDS.1365.
- ATP + L-Ribulose => ADP + H+ + L-Ribulose 5-phosphate in the cytosol. L-ribulokinase (L-ribulose) (EC 2.7.1.16), encoded by g.207957.CDS.1365. MetaNetX MNXR5448.
- ATP + D-xylulose => ADP + H+ + D-xylulose 5-phosphate(2-) in the cytosol. Xylulokinase (EC 2.7.1.17), encoded by g.207957.CDS.5451. KEGG R01639; MetaNetX MNXR105255.